EMBL GEMs Brevibacterium sandarakinum DSM 22082: Lysine metabolism
Organism: Brevibacterium sandarakinum DSM 22082
6 reactions and 5 genes.
The model file names no subsystems; reactions are grouped by the subsystem or pathway that their identifiers have in BiGG, VMH, KEGG or MetaCyc, so a group may be only a fragment of its pathway.

- L-Lysine + O2 → CO2 + H+ + H2O + 5-Aminopentanamide in the cytosol. Lysine oxygenase (EC 1.13.12.2), no gene assigned.
- H2O + 5-Aminopentanamide → 5-Aminopentanoate + Ammonia in the cytosol. APENTAMAH (EC 3.5.1.30), no gene assigned.
- 2-Oxoglutarate + 5-Aminopentanoate ⇌ L-Glutamate + 5-Oxopentanoate in the cytosol. 5-aminopentanoate:2-oxoglutarate aminotransferase (EC 2.6.1.48), encoded by WP_092105959.1.
- H2O + NAD+ + 5-Oxopentanoate → 2 H+ + NADH + Glutarate in the cytosol. Glutarate-semialdehyde:NAD+ oxidoreductase (EC 1.2.1.20), encoded by WP_009881874.1 or WP_092106242.1 or WP_092106464.1.
- ATP + CoA + Glutarate → ADP + Phosphate + Glutaryl-CoA in the cytosol. Glutaryl-CoA synthetase (EC 6.2.1.6), no gene assigned.
- FAD + H+ + Glutaryl-CoA → Crotonoyl-CoA + CO2 + FADH2 in the cytosol. Glutaryl-CoA dehydrogenase (citosol) (EC 1.3.99.7), encoded by WP_092103890.1.

Genes: WP_092105959.1, WP_092103890.1, WP_009881874.1, WP_092106242.1, WP_092106464.1